Pathway: Bacterial secretion system - Pedobacter mucosus
KEGG pathway pmuo03070
Organism: Pedobacter mucosus (Prokaryotes > Bacteria > Bacteroidota > Pedobacter)
The steps and any description are KEGG's general ones. This genome's genes are matched to them by orthology.
Class: Environmental Information Processing > Membrane transport

## Genes
* LOK61_10420: TolC family protein [K12340]
* LOK61_15165: TolC family protein [K12340]
* LOK61_20135: TolC family protein [K12340]
* secDF (LOK61_11200): protein translocase subunit SecDF [K12257]
* secE (LOK61_11410): preprotein translocase subunit SecE [K03073]
* secG (LOK61_17545): preprotein translocase subunit SecG [K03075]
* secY (LOK61_13935): preprotein translocase subunit SecY [K03076]
* yajC (LOK61_03240): preprotein translocase subunit YajC [K03210]
* yidC (LOK61_07770): membrane protein insertase YidC [K03217]
* LOK61_15445: preprotein translocase subunit SecA [K03070; EC 7.4.2.8]
* ftsY (LOK61_13645): signal recognition particle-docking protein FtsY [K03110]
* ffh (LOK61_16840): signal recognition particle protein [K03106; EC 3.6.5.4]
* LOK61_04895: twin-arginine translocase TatA/TatE family subunit [K03116]
* LOK61_06295: twin-arginine translocase TatA/TatE family subunit [K03116]
* LOK61_15750: twin-arginine translocase TatA/TatE family subunit [K03116]
* tatA (LOK61_15755): twin-arginine translocase TatA/TatE family subunit [K03116]
* tatC (LOK61_19405): twin-arginine translocase subunit TatC [K03118]
